A KEGG organism pathway
Organism: Panulirus ornatus (ornate spiny lobster) (Eukaryotes > Animals > other Arthropods > Crustaceans)
Projected from a reference pathway through KEGG orthologs, so not all of it need apply to this organism.
Only part of this genome's gene assignments is listed here.

Reaction sequence 1:
1. Ethanolamine => Ethanolamine phosphate. ATP + Ethanolamine <=> ADP + Ethanolamine phosphate (R01468, EC 2.7.1.82). Catalysed by ethanolamine kinase: 139747297; choline/ethanolamine kinase: 139765922.
2. Ethanolamine phosphate => CDP-ethanolamine. CTP + Ethanolamine phosphate <=> Diphosphate + CDP-ethanolamine (R02038, EC 2.7.7.14). Catalysed by ethanolamine-phosphate cytidylyltransferase: Pect (139761375).
3. CDP-ethanolamine => Phosphatidylethanolamine. CDP-ethanolamine + 1,2-Diacyl-sn-glycerol <=> CMP + Phosphatidylethanolamine (R02057, EC 2.7.8.1). Catalysed by ethanolaminephosphotransferase: 139757842, bbc (139763838).

Reaction sequence 2 (genes listed for only part of it):
1. Choline => Choline phosphate. ATP + Choline <=> ADP + Choline phosphate (R01021, EC 2.7.1.32). Catalysed by choline/ethanolamine kinase: 139765922.
2. Choline phosphate => CDP-choline. CTP + Choline phosphate <=> Diphosphate + CDP-choline (R01890, EC 2.7.7.15). Catalysed by choline-phosphate cytidylyltransferase: 139748084.
3. CDP-choline => Phosphatidylcholine. Reaction R01321.

Reaction sequence 3 (genes listed for only part of it):
1. Phosphatidate => CDP-diacylglycerol. CTP + Phosphatidate <=> Diphosphate + CDP-diacylglycerol (R01799, EC 2.7.7.41). Catalysed by phosphatidate cytidylyltransferase: Cds (139754168).
2. CDP-diacylglycerol => Phosphatidylserine. Reaction R01800.
3. Phosphatidylserine => Phosphatidylethanolamine. Phosphatidylserine <=> Phosphatidylethanolamine + CO2 (R02055, EC 4.1.1.65). Catalysed by phosphatidylserine decarboxylase: Pisd (139763655).

Further reactions:
* Choline => Acetylcholine. Acetyl-CoA + Choline <=> CoA + Acetylcholine (R01023, EC 2.3.1.6). Catalysed by choline O-acetyltransferase: ChAT (139750231).
* Acetylcholine => Choline. Acetylcholine + H2O <=> Choline + Acetate (R01026, EC 3.1.1.7). Catalysed by acetylcholinesterase: 139764167.
* Phosphatidylcholine => Phosphatidate. Phosphatidylcholine + H2O <=> Phosphatidate + Choline (R01310, EC 3.1.4.4). Catalysed by phospholipase D1/2: 139746301, 139755296, 139766858; phospholipase D3/4: 139758197.
* Phosphatidate => 1,2-Diacyl-sn-glycerol. Phosphatidate + H2O <=> 1,2-Diacyl-sn-glycerol + Orthophosphate (R02239, EC 3.1.3.4). Catalysed by phospholipid phosphatase: 139765646; phosphatidate phosphatase LPIN: Lpin (139754066); diacylglycerol diphosphate phosphatase / phosphatidate phosphatase: 139760602.
* 1,2-Diacyl-sn-glycerol => Phosphatidate. ATP + 1,2-Diacyl-sn-glycerol <=> ADP + Phosphatidate (R02240, EC 2.7.1.107). Catalysed by diacylglycerol kinase (ATP): Dgk (139752911), rdgA (139753644), Dgkepsilon (139758434), 139761371, 139762379.
* Phosphatidylcholine => 1-Acyl-sn-glycero-3-phosphocholine. Phosphatidylcholine + H2O <=> 1-Acyl-sn-glycero-3-phosphocholine + Fatty acid (R01315, EC 3.1.1.4). Catalysed by secretory phospholipase A2: 139745670; cytosolic phospholipase A2: 139765849; calcium-independent phospholipase A2: iPLA2-VIA (139745799), 139753646.
* 1-Acyl-sn-glycero-3-phosphocholine => Phosphatidylcholine. Acyl-CoA + 1-Acyl-sn-glycero-3-phosphocholine <=> CoA + Phosphatidylcholine (R01318, EC 2.3.1.23). Catalysed by lysophosphatidylcholine acyltransferase / lyso-PAF acetyltransferase: LPCAT (139761642); lysophospholipid acyltransferase 5: nes (139750404).
* 1-Acyl-sn-glycero-3-phosphocholine => sn-Glycero-3-phosphocholine. 1-Acyl-sn-glycero-3-phosphocholine + H2O <=> sn-Glycero-3-phosphocholine + Fatty acid (R02746, EC 3.1.1.5). Catalysed by lysophospholipid hydrolase: sws (139748246).
* sn-Glycero-3-phosphocholine => sn-Glycerol 3-phosphate + Choline. sn-Glycero-3-phosphocholine + H2O <=> Choline + sn-Glycerol 3-phosphate (R01030, EC 3.1.4.2). Catalysed by glycerophosphocholine phosphodiesterase GPCPD1: 139749578.
* sn-Glycerol 3-phosphate <=> Glycerone phosphate. sn-Glycerol 3-phosphate + NAD+ <=> Glycerone phosphate + NADH + H+ (R00842, EC 1.1.1.8). Catalysed by glycerol-3-phosphate dehydrogenase (NAD+): Gpdh1 (139765071).
* Glycerone phosphate => Acylglycerone phosphate. Acyl-CoA + Glycerone phosphate <=> CoA + Acylglycerone phosphate (R01013, EC 2.3.1.42). Catalysed by glyceronephosphate O-acyltransferase: Gnpat (139765955).
* 1-Acyl-sn-glycerol 3-phosphate => Phosphatidate. Phosphatidate + CoA <=> 1-Acyl-sn-glycerol 3-phosphate + Acyl-CoA (R02241, EC 2.3.1.51). Catalysed by lysophosphatidate acyltransferase: 139766586; lysocardiolipin and lysophospholipid acyltransferase: 139754231; lysophospholipid acyltransferase 1/2: oys (139762901); lysophosphatidic acid acyltransferase / lysophosphatidylinositol acyltransferase: 139756609; lysophosphatidiate acyltransferase: 139752748.
* sn-Glycerol 3-phosphate <=> Glycerone phosphate. sn-Glycerol 3-phosphate + FAD <=> Glycerone phosphate + FADH2 (R00848, EC 1.1.5.3). Catalysed by glycerol-3-phosphate dehydrogenase: Gpo1 (139760458).
* sn-Glycerol 3-phosphate => 1-Acyl-sn-glycerol 3-phosphate. sn-Glycerol 3-phosphate + Acyl-CoA <=> 1-Acyl-sn-glycerol 3-phosphate + CoA (R00851, EC 2.3.1.15). Catalysed by glycerol-3-phosphate O-acyltransferase 1/2: mino (139755606).
* Phosphatidylcholine => Phosphatidylserine. Phosphatidylcholine + L-Serine <=> Phosphatidylserine + Choline (R07377). Catalysed by phosphatidylserine synthase 1: Pss (139754762).
* 2-Acyl-sn-glycero-3-phosphocholine => sn-Glycero-3-phosphocholine. 2-Acyl-sn-glycero-3-phosphocholine + H2O <=> sn-Glycero-3-phosphocholine + Fatty acid (R02747, EC 3.1.1.5). Catalysed by lysophospholipase II: Apt1 (139757220); lysophospholipid hydrolase: sws.
* Phosphatidylethanolamine => Phosphatidate. Phosphatidylethanolamine + H2O <=> Ethanolamine + Phosphatidate (R02051, EC 3.1.4.4). Catalysed by phospholipase D1/2: 139746301, 139755296, 139766858; phospholipase D3/4: 139758197.
* Phosphatidylethanolamine => Ethanolamine phosphate + 1,2-Diacyl-sn-glycerol. Phosphatidylethanolamine + H2O <=> 1,2-Diacyl-sn-glycerol + Ethanolamine phosphate (R02052, EC 3.1.4.62). Catalysed by sphingomyelin synthase / ceramide phosphoethanolamine synthase / phosphatidylethanolamine phospholipase C: 139756091; ceramide phosphoethanolamine synthase / phosphatidylethanolamine phospholipase C: 139760168.
* Ethanolamine phosphate => N-Methylethanolamine phosphate. S-Adenosyl-L-methionine + Ethanolamine phosphate <=> S-Adenosyl-L-homocysteine + N-Methylethanolamine phosphate (R02037, EC 2.1.1.103). Catalysed by phosphoethanolamine N-methyltransferase: 139746978, 139756144.
* N-Methylethanolamine phosphate => Phosphodimethylethanolamine. S-Adenosyl-L-methionine + N-Methylethanolamine phosphate <=> S-Adenosyl-L-homocysteine + Phosphodimethylethanolamine (R06868, EC 2.1.1.103). Catalysed by phosphoethanolamine N-methyltransferase: 139746978, 139756144.
* Phosphodimethylethanolamine => Choline phosphate. S-Adenosyl-L-methionine + Phosphodimethylethanolamine <=> S-Adenosyl-L-homocysteine + Choline phosphate (R06869, EC 2.1.1.103). Catalysed by phosphoethanolamine N-methyltransferase: 139746978, 139756144.
* Phosphatidylethanolamine => 1-Acyl-sn-glycero-3-phosphoethanolamine. Phosphatidylethanolamine + H2O <=> 1-Acyl-sn-glycero-3-phosphoethanolamine + Fatty acid (R02053, EC 3.1.1.4). Catalysed by secretory phospholipase A2: 139745670; cytosolic phospholipase A2: 139765849; calcium-independent phospholipase A2: iPLA2-VIA, 139753646.
* 1-Acyl-sn-glycero-3-phosphoethanolamine => sn-Glycero-3-phosphoethanolamine. 1-Acyl-sn-glycero-3-phosphoethanolamine + H2O <=> Fatty acid + sn-Glycero-3-phosphoethanolamine (R03416, EC 3.1.1.5). Catalysed by lysophospholipid hydrolase: sws.
* sn-Glycero-3-phosphoethanolamine => Ethanolamine + sn-Glycerol 3-phosphate. sn-Glycero-3-phosphoethanolamine + H2O <=> Ethanolamine + sn-Glycerol 3-phosphate (R01470, EC 3.1.4.2). Catalysed by glycerophosphocholine phosphodiesterase GPCPD1: 139749578.
* 1-Acyl-sn-glycero-3-phosphoethanolamine => Phosphatidylethanolamine. Phosphatidylethanolamine + CoA <=> 1-Acyl-sn-glycero-3-phosphoethanolamine + Acyl-CoA (R04480, EC 2.3.1.23). Catalysed by lysophospholipid acyltransferase 5: nes; lysophospholipid acyltransferase 1/2: oys.
* 2-Acyl-sn-glycero-3-phosphoethanolamine => sn-Glycero-3-phosphoethanolamine. 2-Acyl-sn-glycero-3-phosphoethanolamine + H2O <=> Fatty acid + sn-Glycero-3-phosphoethanolamine (R03417, EC 3.1.1.5). Catalysed by lysophospholipase II: Apt1; lysophospholipid hydrolase: sws.
* Phosphatidylethanolamine => Phosphatidylserine. Phosphatidylethanolamine + L-Serine <=> Phosphatidylserine + Ethanolamine (R07376, EC 2.7.8.29). Catalysed by phosphatidylserine synthase 2: 139766658.
* CDP-diacylglycerol => Phosphatidylglycerophosphate. CDP-diacylglycerol + sn-Glycerol 3-phosphate <=> CMP + Phosphatidylglycerophosphate (R01801, EC 2.7.8.5). Catalysed by CDP-diacylglycerol---glycerol-3-phosphate 3-phosphatidyltransferase: PGS1 (139753242).
* Monolysocardiolipin => Cardiolipin. Acyl-CoA + Monolysocardiolipin <=> CoA + Cardiolipin (R09037, EC 2.3.1.-). Catalysed by monolysocardiolipin acyltransferase: Taz (139762726); lysocardiolipin and lysophospholipid acyltransferase: 139754231.
* CDP-diacylglycerol => 1-Phosphatidyl-D-myo-inositol. CDP-diacylglycerol + myo-Inositol <=> CMP + 1-Phosphatidyl-D-myo-inositol (R01802, EC 2.7.8.11). Catalysed by CDP-diacylglycerol--inositol 3-phosphatidyltransferase: Pis (139754994).
* 1-Acylglycerophosphoinositol => 1-Phosphatidyl-D-myo-inositol. Acyl-CoA + 1-Acylglycerophosphoinositol <=> CoA + 1-Phosphatidyl-D-myo-inositol (R09034, EC 2.3.1.-). Catalysed by lysocardiolipin and lysophospholipid acyltransferase: 139754231; lysophospholipid acyltransferase 7: frj (139764483); lysophosphatidic acid acyltransferase / lysophosphatidylinositol acyltransferase: 139756609.
* 1-Acyl-sn-glycero-3-phosphoserine => Phosphatidylserine. Acyl-CoA + 1-Acyl-sn-glycero-3-phosphoserine <=> CoA + Phosphatidylserine (R09035, EC 2.3.1.-). Catalysed by lysophospholipid acyltransferase 5: nes; lysophospholipid acyltransferase 1/2: oys.
* 1-Acyl-sn-glycero-3-phosphoglycerol => Phosphatidylglycerol. Acyl-CoA + 1-Acyl-sn-glycero-3-phosphoglycerol <=> CoA + Phosphatidylglycerol (R09036, EC 2.3.1.-). Catalysed by lysophosphatidylcholine acyltransferase / lyso-PAF acetyltransferase: LPCAT; lysocardiolipin and lysophospholipid acyltransferase: 139754231; lysophosphatidylglycerol acyltransferase 1: 139747321.

The pathway described above: Glycerophospholipid metabolism - Panulirus ornatus (ornate spiny lobster)
KEGG pathway porn00564
Class: Metabolism > Lipid metabolism

Modules complete in this genome:
* Phosphatidylethanolamine (PE) biosynthesis, ethanolamine => PE (M00092)
